A KEGG organism pathway
Organism: Aptenodytes forsteri (emperor penguin) (Eukaryotes > Animals > Birds > other Neoaves)
Derived from the reference map by orthology, which does not show that the pathway is active here.
Only part of this genome's gene assignments is listed here.

[Reaction sequence 1]
1) 1-Phosphatidyl-D-myo-inositol => 1-Phosphatidyl-1D-myo-inositol 4-phosphate. ATP + 1-Phosphatidyl-D-myo-inositol <=> ADP + 1-Phosphatidyl-1D-myo-inositol 4-phosphate (R03361, EC 2.7.1.67). Catalysed by phosphatidylinositol 4-kinase A: PI4KA (103900225); phosphatidylinositol 4-kinase type 2: PI4K2B (103893247), PI4K2A (103897870); phosphatidylinositol 4-kinase B: PI4KB (103900509).
2) 1-Phosphatidyl-1D-myo-inositol 4-phosphate => 1-Phosphatidyl-D-myo-inositol 4,5-bisphosphate. ATP + 1-Phosphatidyl-1D-myo-inositol 4-phosphate <=> ADP + 1-Phosphatidyl-D-myo-inositol 4,5-bisphosphate (R03469, EC 2.7.1.68). Catalysed by 1-phosphatidylinositol-4-phosphate 5-kinase: PIP5K1C (103897113), PIP5K1A (103900506), PIP5K1B (103903964).
3) 1-Phosphatidyl-D-myo-inositol 4,5-bisphosphate => D-myo-Inositol 1,4,5-trisphosphate. 1-Phosphatidyl-D-myo-inositol 4,5-bisphosphate + H2O <=> D-myo-Inositol 1,4,5-trisphosphate + 1,2-Diacyl-sn-glycerol (R03435, EC 3.1.4.11). Catalysed by phosphatidylinositol phospholipase C, gamma-1: PLCG1 (103895832), 103901296; phosphatidylinositol phospholipase C, delta: PLCD4 (103895381), PLCD1 (103896152), PLCD3 (103906084); phosphatidylinositol phospholipase C, beta: PLCB1 (103901613), PLCB4 (103901642), PLCB2 (103902618); phosphatidylinositol phospholipase C, gamma-2: PLCG2 (103897308); phosphatidylinositol phospholipase C, epsilon: PLCE1 (103897660); phosphatidylinositol phospholipase C, zeta: PLCZ1 (103898673); phosphatidylinositol phospholipase C, eta: PLCH2 (103894772), PLCH1 (103898834).
4) D-myo-Inositol 1,4,5-trisphosphate => 1D-myo-Inositol 1,3,4,5-tetrakisphosphate. ATP + D-myo-Inositol 1,4,5-trisphosphate <=> ADP + 1D-myo-Inositol 1,3,4,5-tetrakisphosphate (R03433, EC 2.7.1.127). Catalysed by 1D-myo-inositol-triphosphate 3-kinase: ITPKA (103897556).

[Reaction sequence 2]
1) 1D-myo-Inositol 1,3,4,5-tetrakisphosphate => 1D-myo-Inositol 1,3,4-trisphosphate. 1D-myo-Inositol 1,3,4,5-tetrakisphosphate + H2O <=> 1D-myo-Inositol 1,3,4-trisphosphate + Orthophosphate (R03430, EC 3.1.3.56). Catalysed by inositol polyphosphate 5-phosphatase INPP5A: INPP5A (103897957); inositol polyphosphate 5-phosphatase INPP5J/K: 103904117, INPP5K (103905457).
2) 1D-myo-Inositol 1,3,4-trisphosphate => D-myo-Inositol 3,4-bisphosphate. 1D-myo-Inositol 1,3,4-trisphosphate + H2O <=> D-myo-Inositol 3,4-bisphosphate + Orthophosphate (R03427, EC 3.1.3.57). Catalysed by inositol polyphosphate 1-phosphatase: INPP1 (103905202).
3) D-myo-Inositol 3,4-bisphosphate => 1D-myo-Inositol 3-phosphate. D-myo-Inositol 3,4-bisphosphate + H2O <=> 1D-myo-Inositol 3-phosphate + Orthophosphate (R04372, EC 3.1.3.66). Catalysed by inositol polyphosphate-4-phosphatase: INPP4A (103900966), INPP4B (103908033).
4) 1D-myo-Inositol 3-phosphate => myo-Inositol. 1D-myo-Inositol 3-phosphate + H2O <=> myo-Inositol + Orthophosphate (R01187, EC 3.1.3.25). Catalysed by myo-inositol-1(or 4)-monophosphatase: IMPA1 (103893311), IMPA2 (103903003).

[Reaction sequence 3]
1) 1D-myo-Inositol 1,3,4-trisphosphate => 1D-myo-Inositol 1,3,4,6-tetrakisphosphate. ATP + 1D-myo-Inositol 1,3,4-trisphosphate <=> ADP + 1D-myo-Inositol 1,3,4,6-tetrakisphosphate (R03429, EC 2.7.1.159). Catalysed by inositol-1,3,4-trisphosphate 5/6-kinase / inositol-tetrakisphosphate 1-kinase: ITPK1 (103900298).
2) 1D-myo-Inositol 1,3,4,6-tetrakisphosphate => 1D-myo-Inositol 1,3,4,5,6-pentakisphosphate. ATP + 1D-myo-Inositol 1,3,4,6-tetrakisphosphate <=> ADP + 1D-myo-Inositol 1,3,4,5,6-pentakisphosphate (R03478, EC 2.7.1.140). Catalysed by inositol-polyphosphate multikinase: IPMK (103895510).
3) 1D-myo-Inositol 1,3,4,5,6-pentakisphosphate => Phytic acid. Phytic acid + ADP <=> 1D-myo-Inositol 1,3,4,5,6-pentakisphosphate + ATP (R05202, EC 2.7.1.158). Catalysed by inositol-pentakisphosphate 2-kinase: IPPK (103895106).

[Further reactions]
- 1-Phosphatidyl-D-myo-inositol => Inositol 1-phosphate. 1-Phosphatidyl-D-myo-inositol + H2O <=> Inositol 1-phosphate + 1,2-Diacyl-sn-glycerol (R03332, EC 3.1.4.11, 4.6.1.13). Catalysed by phosphatidylinositol phospholipase C, gamma-1: PLCG1, 103901296; 1-phosphatidylinositol phosphodiesterase: 109279650; phosphatidylinositol phospholipase C, delta: PLCD4, PLCD1, PLCD3; phosphatidylinositol phospholipase C, beta: PLCB1, PLCB4, PLCB2; phosphatidylinositol phospholipase C, gamma-2: PLCG2; phosphatidylinositol phospholipase C, epsilon: PLCE1; phosphatidylinositol phospholipase C, zeta: PLCZ1; phosphatidylinositol phospholipase C, eta: PLCH2, PLCH1.
- Inositol 1-phosphate => myo-Inositol. Inositol 1-phosphate + H2O <=> myo-Inositol + Orthophosphate (R01185, EC 3.1.3.25). Catalysed by myo-inositol-1(or 4)-monophosphatase: IMPA1, IMPA2.
- 3-Oxopropanoate => Acetyl-CoA. 3-Oxopropanoate + CoA + NAD+ <=> Acetyl-CoA + CO2 + NADH + H+ (R00705, EC 1.2.1.18, 1.2.1.27). Catalysed by malonate-semialdehyde dehydrogenase (acetylating) / methylmalonate-semialdehyde dehydrogenase: ALDH6A1 (103900253).
- 3-Oxopropanoate => Acetyl-CoA. 3-Oxopropanoate + CoA + NADP+ <=> Acetyl-CoA + CO2 + NADPH + H+ (R00706, EC 1.2.1.18). Catalysed by malonate-semialdehyde dehydrogenase (acetylating) / methylmalonate-semialdehyde dehydrogenase: ALDH6A1.
- Glycerone phosphate => D-Glyceraldehyde 3-phosphate. D-Glyceraldehyde 3-phosphate <=> Glycerone phosphate (R01015, EC 5.3.1.1). Catalysed by triosephosphate isomerase (TIM): TPI1 (103905454).
- 1-Phosphatidyl-D-myo-inositol => 1-Phosphatidyl-1D-myo-inositol 3-phosphate. ATP + 1-Phosphatidyl-D-myo-inositol <=> ADP + 1-Phosphatidyl-1D-myo-inositol 3-phosphate (R03362, EC 2.7.1.137, 2.7.1.154). Catalysed by phosphatidylinositol 3-kinase: PIK3C3 (103900486); phosphatidylinositol-4-phosphate 3-kinase: PIK3C2B (103893695), PIK3C2G (103898672), PIK3C2A (103906743).
- 1-Phosphatidyl-1D-myo-inositol 3-phosphate => 1-Phosphatidyl-D-myo-inositol. 1-Phosphatidyl-1D-myo-inositol 3-phosphate + H2O <=> 1-Phosphatidyl-D-myo-inositol + Orthophosphate (R03363, EC 3.1.3.64, 3.1.3.67). Catalysed by myotubularin: MTM1 (103895665); phosphatidylinositol-3,4,5-trisphosphate 3-phosphatase and dual-specificity protein phosphatase PTEN: PTEN (103895482).
- Phosphatidylinositol-3,4,5-trisphosphate => 1-Phosphatidyl-D-myo-inositol 4,5-bisphosphate. Phosphatidylinositol-3,4,5-trisphosphate + H2O <=> 1-Phosphatidyl-D-myo-inositol 4,5-bisphosphate + Orthophosphate (R04513, EC 3.1.3.67). Catalysed by phosphatidylinositol-3,4,5-trisphosphate 3-phosphatase and dual-specificity protein phosphatase PTEN: PTEN.
- 1-Phosphatidyl-D-myo-inositol 4,5-bisphosphate => 1-Phosphatidyl-1D-myo-inositol 4-phosphate. 1-Phosphatidyl-D-myo-inositol 4,5-bisphosphate + H2O <=> 1-Phosphatidyl-1D-myo-inositol 4-phosphate + Orthophosphate (R04404, EC 3.1.3.36). Catalysed by inositol polyphosphate 5-phosphatase INPP5B/F: OCRL (103903417), INPP5B (103903513); inositol polyphosphate 5-phosphatase INPP5E: INPP5E (103900036); synaptojanin: SYNJ2 (103900707), SYNJ1 (103901964).
- 1-Phosphatidyl-1D-myo-inositol 4-phosphate => 1-Phosphatidyl-1D-myo-inositol 3,4-bisphosphate. ATP + 1-Phosphatidyl-1D-myo-inositol 4-phosphate <=> ADP + 1-Phosphatidyl-1D-myo-inositol 3,4-bisphosphate (R05795, EC 2.7.1.154). Catalysed by phosphatidylinositol-4-phosphate 3-kinase: PIK3C2B, PIK3C2G, PIK3C2A.
- 1-Phosphatidyl-1D-myo-inositol 3,4-bisphosphate => 1-Phosphatidyl-1D-myo-inositol 3-phosphate. 1-Phosphatidyl-1D-myo-inositol 3,4-bisphosphate + H2O <=> 1-Phosphatidyl-1D-myo-inositol 3-phosphate + Orthophosphate (R07299, EC 3.1.3.66). Catalysed by inositol polyphosphate-4-phosphatase: INPP4A, INPP4B.
- 1-Phosphatidyl-1D-myo-inositol 3-phosphate => 1-Phosphatidyl-1D-myo-inositol 3,5-bisphosphate. ATP + 1-Phosphatidyl-1D-myo-inositol 3-phosphate <=> ADP + 1-Phosphatidyl-1D-myo-inositol 3,5-bisphosphate (R05802, EC 2.7.1.150). Catalysed by 1-phosphatidylinositol-3-phosphate 5-kinase: PIKFYVE (103907371).
- 1-Phosphatidyl-1D-myo-inositol 3,5-bisphosphate => 1-Phosphatidyl-1D-myo-inositol 5-phosphate. 1-Phosphatidyl-1D-myo-inositol 3,5-bisphosphate + H2O <=> 1-Phosphatidyl-1D-myo-inositol 5-phosphate + Orthophosphate (R10928, EC 3.1.3.95). Catalysed by myotubularin: MTM1; myotubularin-related protein 1/2: MTMR1 (103895664), MTMR2 (103901218); myotubularin-related protein 3/4: MTMR3 (103896495), MTMR4 (103896527); myotubularin-related protein 6/7/8: MTMR8 (103894104), MTMR7 (103897423), MTMR6 (103908010); myotubularin-related protein 14: MTMR14 (103903349).
- 1-Phosphatidyl-1D-myo-inositol 5-phosphate => 1-Phosphatidyl-D-myo-inositol 4,5-bisphosphate. ATP + 1-Phosphatidyl-1D-myo-inositol 5-phosphate <=> ADP + 1-Phosphatidyl-D-myo-inositol 4,5-bisphosphate (R05803, EC 2.7.1.149). Catalysed by 1-phosphatidylinositol-5-phosphate 4-kinase: PIP4K2B (103895302), PIP4K2A (103895587).
- 1-Phosphatidyl-D-myo-inositol 4,5-bisphosphate => Phosphatidylinositol-3,4,5-trisphosphate. ATP + 1-Phosphatidyl-D-myo-inositol 4,5-bisphosphate <=> ADP + Phosphatidylinositol-3,4,5-trisphosphate (R04545, EC 2.7.1.153). Catalysed by phosphatidylinositol-4,5-bisphosphate 3-kinase catalytic subunit alpha/beta/delta: PIK3CB (103894035), PIK3CA (103906182), PIK3CD (103907467); phosphatidylinositol-4,5-bisphosphate 3-kinase catalytic subunit gamma: PIK3CG (103906965).
- Phosphatidylinositol-3,4,5-trisphosphate => 1-Phosphatidyl-1D-myo-inositol 3,4-bisphosphate. Phosphatidylinositol-3,4,5-trisphosphate + H2O <=> 1-Phosphatidyl-1D-myo-inositol 3,4-bisphosphate + Orthophosphate (R09827, EC 3.1.3.36, 3.1.3.86). Catalysed by inositol polyphosphate 5-phosphatase INPP5B/F: OCRL, INPP5B; phosphatidylinositol-3,4,5-trisphosphate 5-phosphatase 1: INPP5D (103903159); phosphatidylinositol-3,4,5-trisphosphate 5-phosphatase 2: INPPL1 (103906231); inositol polyphosphate 5-phosphatase INPP5E: INPP5E; synaptojanin: SYNJ2, SYNJ1.
- 1-Phosphatidyl-1D-myo-inositol 3,5-bisphosphate => 1-Phosphatidyl-1D-myo-inositol 3-phosphate. 1-Phosphatidyl-1D-myo-inositol 3,5-bisphosphate + H2O <=> 1-Phosphatidyl-1D-myo-inositol 3-phosphate + Orthophosphate (R12124, EC 3.1.3.-). Catalysed by phosphatidylinositol 3,5-bisphosphate 5-phosphatase: FIG4 (103907100).
- 1-Phosphatidyl-1D-myo-inositol 4-phosphate => 1-Phosphatidyl-D-myo-inositol. 1-Phosphatidyl-1D-myo-inositol 4-phosphate + H2O <=> 1-Phosphatidyl-D-myo-inositol + Orthophosphate (R11680, EC 3.1.3.-). Catalysed by phosphatidylinositol 4-phosphatase: SACM1L (103908220); phosphatidylinositol 4-phosphatase: INPP5F (103897767).
- D-myo-Inositol 1,4,5-trisphosphate => 1D-myo-Inositol 1,4-bisphosphate. D-myo-Inositol 1,4,5-trisphosphate + H2O <=> 1D-myo-Inositol 1,4-bisphosphate + Orthophosphate (R03394, EC 3.1.3.56). Catalysed by inositol polyphosphate 5-phosphatase INPP5A: INPP5A; inositol polyphosphate 5-phosphatase INPP5J/K: 103904117, INPP5K.
- 1D-myo-Inositol 1,4-bisphosphate => myo-Inositol 4-phosphate. 1D-myo-Inositol 1,4-bisphosphate + H2O <=> myo-Inositol 4-phosphate + Orthophosphate (R03393, EC 3.1.3.57). Catalysed by inositol polyphosphate 1-phosphatase: INPP1.
- myo-Inositol 4-phosphate => myo-Inositol. myo-Inositol 4-phosphate + H2O <=> myo-Inositol + Orthophosphate (R01186, EC 3.1.3.25). Catalysed by myo-inositol-1(or 4)-monophosphatase: IMPA1, IMPA2.
- D-myo-Inositol 1,4,5-trisphosphate => 1D-myo-Inositol 1,4,5,6-tetrakisphosphate. ATP + D-myo-Inositol 1,4,5-trisphosphate <=> ADP + 1D-myo-Inositol 1,4,5,6-tetrakisphosphate (R05800, EC 2.7.1.151). Catalysed by inositol-polyphosphate multikinase: IPMK.
- 1D-myo-Inositol 1,4,5,6-tetrakisphosphate => 1D-myo-Inositol 1,3,4,5,6-pentakisphosphate. ATP + 1D-myo-Inositol 1,4,5,6-tetrakisphosphate <=> ADP + 1D-myo-Inositol 1,3,4,5,6-pentakisphosphate (R05801, EC 2.7.1.151). Catalysed by inositol-polyphosphate multikinase: IPMK.
- 1D-myo-Inositol 1,3,4,5-tetrakisphosphate => D-myo-Inositol 1,4,5-trisphosphate. 1D-myo-Inositol 1,3,4,5-tetrakisphosphate + H2O <=> D-myo-Inositol 1,4,5-trisphosphate + Orthophosphate (R03434, EC 3.1.3.62). Catalysed by multiple inositol-polyphosphate phosphatase / 2,3-bisphosphoglycerate 3-phosphatase: MINPP1 (103895507).
- 1D-myo-Inositol 1,3,4-trisphosphate => 1D-myo-Inositol 1,3,4,5-tetrakisphosphate. ATP + 1D-myo-Inositol 1,3,4-trisphosphate <=> ADP + 1D-myo-Inositol 1,3,4,5-tetrakisphosphate (R03428, EC 2.7.1.159). Catalysed by inositol-1,3,4-trisphosphate 5/6-kinase / inositol-tetrakisphosphate 1-kinase: ITPK1.
- Phytic acid => 1-Diphosinositol pentakisphosphate. ATP + Phytic acid <=> ADP + 1-Diphosinositol pentakisphosphate (R05799, EC 2.7.4.24). Catalysed by inositol-hexakisphosphate/diphosphoinositol-pentakisphosphate 1-kinase: PPIP5K1 (103899822), PPIP5K2 (103903059).
- 1-Diphosinositol pentakisphosphate => 1D-myo-Inositol 1,5-bis(diphosphate) 2,3,4,6-tetrakisphosphate. ATP + 1-Diphosinositol pentakisphosphate <=> ADP + 1D-myo-Inositol 1,5-bis(diphosphate) 2,3,4,6-tetrakisphosphate (R10548, EC 2.7.4.21). Catalysed by inositol-hexakisphosphate 5-kinase: IP6K3 (103893636), IP6K1 (103900476), IP6K2 (103903280).
- Phytic acid => 5-PP-InsP5. ATP + Phytic acid <=> ADP + 5-PP-InsP5 (R09087, EC 2.7.4.21). Catalysed by inositol-hexakisphosphate 5-kinase: IP6K3, IP6K1, IP6K2.
- 5-PP-InsP5 => 1D-myo-Inositol 1,5-bis(diphosphate) 2,3,4,6-tetrakisphosphate. ATP + 5-PP-InsP5 <=> ADP + 1D-myo-Inositol 1,5-bis(diphosphate) 2,3,4,6-tetrakisphosphate (R08964, EC 2.7.4.24). Catalysed by inositol-hexakisphosphate/diphosphoinositol-pentakisphosphate 1-kinase: PPIP5K1, PPIP5K2.
- D-myo-Inositol 1,3-bisphosphate => Inositol 1-phosphate. D-myo-Inositol 1,3-bisphosphate + H2O <=> Inositol 1-phosphate + Orthophosphate (R03330, EC 3.1.3.64). Catalysed by myotubularin: MTM1.
- 1D-myo-Inositol 3,4,5,6-tetrakisphosphate <=> 1D-myo-Inositol 1,3,4,5,6-pentakisphosphate. ATP + 1D-myo-Inositol 3,4,5,6-tetrakisphosphate <=> ADP + 1D-myo-Inositol 1,3,4,5,6-pentakisphosphate (R03479, EC 2.7.1.134). Catalysed by inositol-1,3,4-trisphosphate 5/6-kinase / inositol-tetrakisphosphate 1-kinase: ITPK1.
- D-Glucose 6-phosphate <=> 1D-myo-Inositol 3-phosphate (R07324, EC 5.5.1.4). Catalysed by myo-inositol-1-phosphate synthase: ISYNA1 (103899360).

The pathway described above: Inositol phosphate metabolism - Aptenodytes forsteri (emperor penguin)
KEGG pathway afor00562
Class: Metabolism > Carbohydrate metabolism

[Modules complete in this genome]
- Inositol phosphate metabolism, PI=> PIP2 => Ins(1,4,5)P3 => Ins(1,3,4,5)P4 (M00130)
- Inositol phosphate metabolism, Ins(1,3,4,5)P4 => Ins(1,3,4)P3 => myo-inositol (M00131)
- Inositol phosphate metabolism, Ins(1,3,4)P3 => phytate (M00132)
